# Protein modification > phosphorylation > TKL protein kinase superfamily > protein kinase (DUF26)

Organism: Schrenkiella parvula
Source: MapMan bin assignment (PLAZA 5.0)

Genes assigned to this bin (30):
Sp1g17010 Sp1g30740 Sp1g30850 Sp4g03820 Sp5g25640 Sp5g25680 Sp6g04360 Sp6g04370 Sp6g04380 Sp6g04390 Sp6g04410 Sp6g05930 Sp6g05940 Sp6g05950 Sp6g05970 Sp6g06040 Sp7g01540 Sp7g05450 Sp7g19530 Sp7g21010 Sp7g21190 Sp7g21200 Sp7g21210 Sp7g21220 Sp7g21230
Sp7g21235 Sp7g21250 Sp7g21260 Sp7g26640 Sp7g37000

Identifier: 18.4.1.17
Parent bin: Protein modification > phosphorylation > TKL protein kinase superfamily
